Pentose phosphate pathway in Pseudonocardia autotrophica

Class: Carbohydrate degradation. Proteins placed by automatic annotation (unreviewed entries).

Sub-pathway: D-glyceraldehyde 3-phosphate and beta-D-fructose 6-phosphate from D-ribose 5-phosphate and D-xylulose 5-phosphate (non-oxidative stage)
Step 2 of 3: transaldolase (EC 2.2.1.2). Genes: tal (BG845_03666, A0A1Y2MWA1)
  D-sedoheptulose 7-phosphate + D-glyceraldehyde 3-phosphate = D-erythrose 4-phosphate + beta-D-fructose 6-phosphate [RHEA:17053]

Sub-pathway: D-ribulose 5-phosphate from D-glucose 6-phosphate (oxidative stage)
Step 1 of 3: glucose-6-phosphate dehydrogenase (NADP(+)) (EC 1.1.1.49); glucose-6-phosphate dehydrogenase [NAD(P)(+)] (EC 1.1.1.363). Genes: zwf_2 (BG845_03668, A0A1Y2MVU1), zwf_1 (BG845_00797, A0A1Y2N6U2)
  D-glucose 6-phosphate + NADP(+) = 6-phospho-D-glucono-1,5-lactone + NADPH + H(+) [RHEA:15841]
Step 3 of 3: phosphogluconate dehydrogenase (NADP(+)-dependent, decarboxylating) (EC 1.1.1.44). Genes: gndA (BG845_03556, A0A1Y2MVR7)
  6-phospho-D-gluconate + NADP(+) = D-ribulose 5-phosphate + CO2 + NADPH [RHEA:10116]
